# Quorum sensing - Staphylococcus condimenti
KEGG pathway scv02024
Organism: Staphylococcus condimenti (Prokaryotes > Bacteria > Bacilli > Staphylococcus)
Genes are placed on KEGG's reference pathway by orthology. The organism may not use every step.
Class: Cellular Processes > Cellular community - prokaryotes

## Interactions and regulation (reference wiring, genes placed by orthology)
  A4G25_12460 [agrD] is linked to A4G25_12455 [agrC] via AIP-1/AIP-2/AIP-3.
  A4G25_12455 [agrC] activates A4G25_12450 [agrA] by phosphorylation.
  A4G25_12450 [agrA] induces expression of A4G25_12450 [agrA], A4G25_12455 [agrC], A4G25_12460 [agrD], A4G25_12465 [agrB], A4G25_12470 [hld] and A4G25_03470 [psmB].
  A4G25_11980 [luxS] is linked to R-THMF (relation type not given).
  A4G25_12465 [agrB] is linked to A4G25_12455 [agrC] via GBAP.
  A4G25_12450 [agrA] induces expression of A4G25_09840 [sspA].

## Genes
  A4G25_11980: S-ribosylhomocysteinase [K07173; EC 4.4.1.21]
  A4G25_02700: RNA-binding protein Hfq [K03666]
  A4G25_02415: anthranilate synthase [K01657; EC 4.1.3.27]
  A4G25_02410: anthranilate synthase component II [K01658; EC 4.1.3.27]
  A4G25_10135: hypothetical protein [K20276]
  A4G25_09220: hypothetical protein [K20276]
  A4G25_09225: hypothetical protein [K20276]
  A4G25_08190: long-chain fatty acid--CoA ligase [K01897; EC 6.2.1.3]
  A4G25_09770: CoA ligase [K01897; EC 6.2.1.3]
  A4G25_00655: riboflavin biosynthesis protein RibD [K11752; EC 3.5.4.26, 1.1.1.193]
  A4G25_06340: hypothetical protein [K09936]
  A4G25_12460: cyclic lactone autoinducer peptide [K07800]
  A4G25_12465: accessory regulator AgrB [K07813]
  A4G25_12455: histidine kinase [K07706; EC 2.7.13.3]
  A4G25_12450: DNA-binding response regulator [K07707]
  A4G25_12470: delta-hemolysin [K11039]
  A4G25_03470: phenol soluble modulin [K20337]
  A4G25_04960: peptide ABC transporter substrate-binding protein [K15580]
  A4G25_04980: peptide ABC transporter permease [K15581]
  A4G25_04975: peptide ABC transporter permease [K15582]
  A4G25_04970: peptide ABC transporter ATP-binding protein [K15583]
  A4G25_04965: peptide ABC transporter ATP-binding protein [K10823]
  A4G25_02345: hypothetical protein [K02035]
  A4G25_02350: peptide ABC transporter permease [K02033]
  A4G25_02355: peptide ABC transporter permease [K02034]
  A4G25_02360: peptide ABC transporter ATP-binding protein [K02031]
  A4G25_12210: hypothetical protein [K03217]
  A4G25_08930: hypothetical protein [K03217]
  A4G25_09840: serine protease [K01318; EC 3.4.21.19]
  A4G25_04720: competence protein ComK [K02250]
  A4G25_01230: protein translocase subunit SecDF [K12257]
  A4G25_06710: preprotein translocase subunit SecE [K03073]
  A4G25_05515: preprotein translocase subunit SecG [K03075]
  A4G25_11545: preprotein translocase subunit SecY [K03076]
  secY (A4G25_09175): accessory Sec system protein translocase subunit SecY2 [K03076]
  A4G25_01225: preprotein translocase subunit YajC [K03210]
  A4G25_09195: accessory Sec system translocase SecA2 [K03070; EC 7.4.2.8]
  A4G25_05665: preprotein translocase subunit SecA [K03070; EC 7.4.2.8]
  A4G25_03095: signal recognition particle-docking protein FtsY [K03110]
  A4G25_03085: signal recognition particle protein [K03106; EC 3.6.5.4]
